MapMan bin: Vesicle trafficking > post-Golgi trafficking > clathrin coated vesicle (CCV) machinery > CCV plasma membrane detachment
Species: Spirodela polyrhiza
Database: MapMan bin assignment (PLAZA 5.0)
Identifier: 22.3.1.9
Parent bin: Vesicle trafficking > post-Golgi trafficking > clathrin coated vesicle (CCV) machinery
Child terms with annotated genes: Vesicle trafficking > post-Golgi trafficking > clathrin coated vesicle (CCV) machinery > CCV plasma membrane detachment > dynamin (DRP2) (2)

Vesicle trafficking > post-Golgi trafficking > clathrin coated vesicle (CCV) machinery > CCV plasma membrane detachment > dynamin (DRP2) (2):
Spipo12G0007900, Spipo25G0009500
